EMBL GEMs Arcobacter anaerophilus IR 1: Cofactor and Prosthetic Group Biosynthesis
Organism: Arcobacter anaerophilus IR 1
99 reactions and 76 genes.
The model file names no subsystems; reactions are grouped by the subsystem or pathway that their identifiers have in BiGG, VMH, KEGG or MetaCyc, so a group may be only a fragment of its pathway.

1. 4-amino-4-deoxychorismate synthase, EC 2.6.1.85
   Chorismate + L-Glutamine -> 4-amino-4-deoxychorismate + L-Glutamate  (cytosol)
   Genes: WP_044417183.1 and WP_044417334.1

2. 4-aminobenzoate synthase, EC 4.1.3.38
   4-amino-4-deoxychorismate -> 4-Aminobenzoate + H+ + Pyruvate  (cytosol)
   Genes: WP_044418867.1

3. 1-deoxy-D-xylulose 5-phosphate synthase, EC 2.2.1.7
   Glyceraldehyde 3-phosphate + H+ + Pyruvate -> CO2 + 1-deoxy-D-xylulose 5-phosphate  (cytosol)
   Genes: WP_044416482.1

4. 1-deoxy-D-xylulose reductoisomerase, EC 1.1.1.267
   1-deoxy-D-xylulose 5-phosphate + H+ + NADPH -> 2-C-methyl-D-erythritol 4-phosphate + NADP+  (cytosol)
   Genes: WP_044416542.1

5. 2-C-methyl-D-erythritol 4-phosphate cytidylyltransferase, EC 2.7.7.60
   2-C-methyl-D-erythritol 4-phosphate + CTP + H+ -> 4-(cytidine 5'-diphospho)-2-C-methyl-D-erythritol + Diphosphate  (cytosol)
   Genes: WP_044418926.1

6. 4-(cytidine 5'-diphospho)-2-C-methyl-D-erythritol kinase, EC 2.7.1.148
   4-(cytidine 5'-diphospho)-2-C-methyl-D-erythritol + ATP -> 2-phospho-4-(cytidine 5'-diphospho)-2-C-methyl-D-erythritol + ADP + H+  (cytosol)

7. 2-C-methyl-D-erythritol 2,4-cyclodiphosphate synthase, EC 4.6.1.12
   2-phospho-4-(cytidine 5'-diphospho)-2-C-methyl-D-erythritol -> 2-C-methyl-D-erythritol 2,4-cyclodiphosphate + CMP  (cytosol)
   Genes: WP_044418926.1

8. 2C-methyl-D-erythritol 2,4 cyclodiphosphate dehydratase
   2-C-methyl-D-erythritol 2,4-cyclodiphosphate + NADH -> 1-hydroxy-2-methyl-2-(E)-butenyl 4-diphosphate + H2O + NAD+  (cytosol)
   Genes: WP_044418103.1

9. 1-hydroxy-2-methyl-2-(E)-butenyl 4-diphosphate reductase (dmpp), EC 1.17.1.2
   H+ + 1-hydroxy-2-methyl-2-(E)-butenyl 4-diphosphate + NADH -> Dimethylallyl diphosphate + H2O + NAD+  (cytosol)
   Genes: WP_044416384.1 or WP_044416385.1

10. Dimethylallyltranstransferase, EC 2.5.1.1
   Dimethylallyl diphosphate + Isopentenyl diphosphate -> Geranyl diphosphate + Diphosphate  (cytosol)
   Genes: WP_044416103.1

11. Geranyltranstransferase, EC 2.5.1.10
   Geranyl diphosphate + Isopentenyl diphosphate -> Farnesyl diphosphate + Diphosphate  (cytosol)
   Genes: WP_044416103.1

12. Octaprenyl pyrophosphate synthase, EC 2.5.1.90
   Farnesyl diphosphate + 5 Isopentenyl diphosphate -> All-trans-Octaprenyl diphosphate + 5 Diphosphate  (cytosol)
   Genes: WP_044416208.1

13. 1,4-dihydroxy-2-naphthoate octaprenyltransferase
   1,4-Dihydroxy-2-naphthoate + All-trans-Octaprenyl diphosphate -> 2-Demethylmenaquinone 8 + CO2 + H+ + Diphosphate  (cytosol)

14. Hydroxybenzoate octaprenyltransferase, EC 2.5.1.39
   4-Hydroxybenzoate + All-trans-Octaprenyl diphosphate -> 3-Octaprenyl-4-hydroxybenzoate + Diphosphate  (cytosol)
   Genes: WP_044419004.1

15. Octaprenyl-hydroxybenzoate decarboxylase, EC 4.1.1.98
   3-Octaprenyl-4-hydroxybenzoate + H+ -> 2-Octaprenylphenol + CO2  (cytosol)
   Genes: WP_044417328.1 or WP_044418426.1

16. 2-Octaprenylphenol hydroxylase
   2-Octaprenylphenol + 0.5 O2 -> 2-Octaprenyl-6-hydroxyphenol  (cytosol)
   Genes: WP_044418124.1

17. Undecaprenyl diphosphate synthase, EC 2.5.1, 2.5.1.31, 2.5.1.
   Farnesyl diphosphate + 8 Isopentenyl diphosphate -> 8 Diphosphate + Undecaprenyl diphosphate  (cytosol)
   Genes: WP_044419419.1

18. 1-hydroxy-2-methyl-2-(E)-butenyl 4-diphosphate reductase (ipdp), EC 1.17.1.2
   H+ + 1-hydroxy-2-methyl-2-(E)-butenyl 4-diphosphate + NADH -> H2O + Isopentenyl diphosphate + NAD+  (cytosol)
   Genes: WP_044416384.1 or WP_044416385.1

19. Thiazole phosphate synthesis
   ATP + Dehydroglycine + 1-deoxy-D-xylulose 5-phosphate + H+ + IscS with bound sulfur + NADPH -> 4-Methyl-5-(2-phosphoethyl)-thiazole + AMP + CO2 + 2 H2O + IscS sulfur acceptor protein + NADP+ + Diphosphate  (cytosol)

20. Thiamine-phosphate diphosphorylase, EC 2.5.1.3
   2-Methyl-4-amino-5-hydroxymethylpyrimidine diphosphate + 4-Methyl-5-(2-phosphoethyl)-thiazole + H+ -> Diphosphate + Thiamin monophosphate  (cytosol)
   Genes: WP_044414998.1 or WP_044415000.1

21. Thiamine-phosphate kinase, EC 2.7.4.16
   ATP + Thiamin monophosphate -> ADP + Thiamine diphosphate  (cytosol)
   Genes: WP_044415016.1 or WP_044415662.1

22. ISC Cysteine desulfuration
   L-Cysteine + IscS sulfur acceptor protein -> L-Alanine + IscS with bound sulfur  (cytosol)
   Genes: WP_044415779.1

23. ISC [2Fe-2S] regeneration
   [2Fe-1S] desulfurated iron-sulfur cluster + IscS with bound sulfur + IscU scaffold protein -> 4 H+ + IscS sulfur acceptor protein + IscU with bound [2Fe-2S] cluster  (cytosol)
   Genes: WP_044415777.1 and WP_044415779.1

24. ISC [2Fe-2S] Synthesis II
   FADH2 + 2 Fe2+ + 2 IscS with bound sulfur + IscU with bound [2Fe-2S] cluster -> FAD + 6 H+ + 2 IscS sulfur acceptor protein + IscU with two bound [2Fe-2S] clusters  (cytosol)
   Genes: WP_044415777.1 and WP_044415779.1

25. ISC [4Fe-4S] Reduction
   FADH2 + 2 H+ + IscU with two bound [2Fe-2S] clusters -> FAD + IscU with bound [4Fe-4S] cluster  (cytosol)
   Genes: WP_044415777.1 and WP_044415779.1

26. ISC [4Fe-4S] Transfer
   4 H+ + IscU with bound [4Fe-4S] cluster -> [4Fe-4S] iron-sulfur cluster + IscU scaffold protein  (cytosol)
   Genes: WP_044415777.1 and WP_044415779.1

27. Lipoate synthase
   [4Fe-4S] iron-sulfur cluster + 2 S-Adenosyl-L-methionine + H+ + NAD+ + Octanoate (protein bound) -> [2Fe-2S] iron-sulfur cluster + 2 5'-Deoxyadenosine + 2 Fe2+ + Lipoate (protein bound) + 2 L-Methionine + NADH  (cytosol)
   Genes: WP_044414964.1

28. Biotin synthase
   [2Fe-2S] iron-sulfur cluster + S-Adenosyl-L-methionine + Dethiobiotin -> [2Fe-1S] desulfurated iron-sulfur cluster + Biotin + 5'-Deoxyadenosine + H+ + L-Methionine  (cytosol)

29. SUF [2Fe-2S] regeneration
   [2Fe-1S] desulfurated iron-sulfur cluster + ATP + H2O + SufBCD scaffold complex + SufSE with bound sulfur -> ADP + 5 H+ + Phosphate + SufBCD with bound [2Fe-2S] cluster + SufSE sulfur acceptor complex  (cytosol)
   Genes: WP_044415783.1 and WP_044415785.1 and WP_044415787.1 and WP_044415790.1 and WP_052502569.1

30. SUF [2Fe-2S] Transfer
   4 H+ + SufBCD with bound [2Fe-2S] cluster -> [2Fe-2S] iron-sulfur cluster + SufBCD scaffold complex  (cytosol)

31. SUF Cysteine desulfuration
   L-Cysteine + SufSE sulfur acceptor complex -> L-Alanine + SufSE with bound sulfur  (cytosol)
   Genes: WP_044415787.1 and WP_044415790.1

32. Biotin synthase, EC 2.8.1.6
   Dethiobiotin + 2 Sulfur <-> Biotin + Hydrogen sulfide  (cytosol)

33. 5'-deoxyadenosine nuclosidase
   5'-Deoxyadenosine + H2O -> 5'-deoxyribose + Adenine  (cytosol)

34. Ferrochelatase, EC 4.99.1.1
   Fe2+ + Protoporphyrin -> 2 H+ + Protoheme  (cytosol)

35. Sirohydrochlorin ferrochelatase, EC 4.99.1.4
   Fe2+ + Sirohydrochlorin -> 3 H+ + Siroheme  (cytosol)
   Genes: WP_044416249.1

36. ISC [2Fe-2S] Transfer
   4 H+ + IscU with bound [2Fe-2S] cluster -> [2Fe-2S] iron-sulfur cluster + IscU scaffold protein  (cytosol)
   Genes: WP_044415777.1 and WP_044415779.1

37. Dihydrofolate synthase, EC 6.3.2.17
   ATP + Dihydropteroate + L-Glutamate -> ADP + 7,8-Dihydrofolate + H+ + Phosphate  (cytosol)
   Genes: WP_044416182.1

38. Dihydrofolate reductase, EC 1.5.1.3
   7,8-Dihydrofolate + H+ + NADPH <-> NADP+ + 5,6,7,8-Tetrahydrofolate  (cytosol)

39. Glutamyl-tRNA synthetase, EC 6.1.1.24
   ATP + L-Glutamate + TRNA (Glu) -> AMP + L-Glutamyl-tRNA(Glu) + Diphosphate  (cytosol)
   Genes: WP_044414826.1 and WP_044419026.1

40. Glutamyl-tRNA reductase, EC 1.2.1.70
   L-Glutamyl-tRNA(Glu) + H+ + NADPH -> L-Glutamate 1-semialdehyde + NADP+ + TRNA (Glu)  (cytosol)
   Genes: WP_044416206.1

41. Glutamate-1-semialdehyde aminotransferase, EC 5.4.3.8
   L-Glutamate 1-semialdehyde <-> 5-Amino-4-oxopentanoate  (cytosol)

42. Porphobilinogen synthase, EC 4.2.1.24
   2 5-Amino-4-oxopentanoate -> H+ + 2 H2O + Porphobilinogen  (cytosol)
   Genes: WP_044414877.1

43. Hydroxymethylbilane synthase, EC 4.3.1.8
   H2O + 4 Porphobilinogen -> Hydroxymethylbilane + 4 Ammonium  (cytosol)
   Genes: WP_044417228.1

44. Uroporphyrinogen-III synthase, EC 4.2.1.75
   Hydroxymethylbilane -> H2O + Uroporphyrinogen III  (cytosol)
   Genes: WP_044414772.1 or WP_044416249.1

45. Uroporphyrinogen methyltransferase, EC 2.1.1.107
   2 S-Adenosyl-L-methionine + Uroporphyrinogen III -> 2 S-Adenosyl-L-homocysteine + Dihydrosirohydrochlorin + H+  (cytosol)
   Genes: WP_044416249.1

46. Sirohydrochlorin dehydrogenase (NAD), EC 1.3.1.76
   Dihydrosirohydrochlorin + NAD+ -> H+ + NADH + Sirohydrochlorin  (cytosol)
   Genes: WP_044416249.1

47. Uroporphyrinogen decarboxylase (uroporphyrinogen III), EC 4.1.1.37
   4 H+ + Uroporphyrinogen III -> 4 CO2 + Coproporphyrinogen III  (cytosol)
   Genes: WP_044418088.1

48. Coproporphyrinogen oxidase (O2 required), EC 1.3.3.3
   Coproporphyrinogen III + 2 H+ + O2 -> 2 CO2 + 2 H2O + Protoporphyrinogen IX  (cytosol)
   Genes: WP_044414813.1 and WP_044414897.1

49. Protoporphyrinogen oxidase (aerobic), EC 1.3.3.4
   1.5 O2 + Protoporphyrinogen IX -> 3 H2O + Protoporphyrin  (cytosol)
   Genes: WP_044414811.1 or WP_044419041.1

50. S-adenosylmethione:2-demthylmenaquinole methyltransferase (menaquinone 8), EC 2.1.1.163
   2-Demethylmenaquinol 8 + S-Adenosyl-L-methionine -> S-Adenosyl-L-homocysteine + H+ + Menaquinol 8  (cytosol)
   Genes: WP_044417719.1

51. Aspartate 1-decarboxylase, EC 4.1.1.15
   L-Aspartate + H+ -> Beta-Alanine + CO2  (cytosol)
   Genes: WP_044416107.1

52. Pantothenate synthase, EC 6.3.2.1
   Beta-Alanine + ATP + (R)-Pantoate -> AMP + H+ + (R)-Pantothenate + Diphosphate  (cytosol)
   Genes: WP_044417070.1

53. Pantothenate kinase, EC 2.7.1.33
   ATP + (R)-Pantothenate -> D-4'-Phosphopantothenate + ADP + H+  (cytosol)
   Genes: WP_084593221.1

54. Phosphopantothenate-cysteine ligase, EC 6.3.2.5
   D-4'-Phosphopantothenate + CTP + L-Cysteine -> N-((R)-4-Phosphopantothenoyl)-L-cysteine + CMP + H+ + Diphosphate  (cytosol)
   Genes: WP_044419418.1

55. Phosphopantothenoylcysteine decarboxylase, EC 4.1.1.36
   N-((R)-4-Phosphopantothenoyl)-L-cysteine + H+ -> CO2 + Pantetheine 4'-phosphate  (cytosol)
   Genes: WP_044419418.1

56. Pantetheine-phosphate adenylyltransferase, EC 2.7.7.3
   ATP + H+ + Pantetheine 4'-phosphate -> Dephospho-CoA + Diphosphate  (cytosol)
   Genes: WP_044418424.1

57. Dephospho-CoA kinase, EC 2.7.1.24
   ATP + Dephospho-CoA -> ADP + CoA + H+  (cytosol)
   Genes: WP_044418951.1

58. L-aspartate oxidase, EC 1.4.3.16
   L-Aspartate + O2 -> H+ + Hydrogen peroxide + Iminoaspartate  (cytosol)
   Genes: WP_044418305.1

59. Quinolinate synthase, EC 2.5.1.72
   Dihydroxyacetone phosphate + Iminoaspartate -> 2 H2O + Phosphate + Quinolinate  (cytosol)
   Genes: WP_044416399.1

60. Nicotinate-nucleotide diphosphorylase (carboxylating), EC 2.4.2.19
   2 H+ + 5-Phospho-alpha-D-ribose 1-diphosphate + Quinolinate -> CO2 + Nicotinate D-ribonucleotide + Diphosphate  (cytosol)
   Genes: WP_044416398.1 or WP_044419179.1

61. Biotin synthase (ala-L producing)
   L-Cysteine + Dethiobiotin -> L-Alanine + Biotin + 2 H+  (cytosol)
   Genes: WP_044419384.1

62. 3,4-Dihydroxy-2-butanone-4-phosphate synthase, EC 4.1.99.12
   D-Ribulose 5-phosphate -> 3,4-dihydroxy-2-butanone 4-phosphate + Formate + H+  (cytosol)
   Genes: WP_044414874.1 or WP_044415040.1 or WP_044416710.1

63. Riboflavin synthase, EC 2.5.1.78
   4-(1-D-Ribitylamino)-5-aminouracil + 3,4-dihydroxy-2-butanone 4-phosphate -> 6,7-Dimethyl-8-(1-D-ribityl)lumazine + 2 H2O + Phosphate  (cytosol)
   Genes: WP_044417903.1 and WP_044419348.1

64. Riboflavin synthase, EC 2.5.1.9
   2 6,7-Dimethyl-8-(1-D-ribityl)lumazine -> 4-(1-D-Ribitylamino)-5-aminouracil + Riboflavin  (cytosol)
   Genes: WP_044417903.1 and WP_044419348.1

65. Flavin reductase, EC 1.5.1.41
   H+ + NADPH + Riboflavin -> NADP+ + Reduced riboflavin  (cytosol)
   Genes: WP_044415021.1

66. Flavin reductase (NAD), EC 1.5.1.41
   H+ + NADH + Riboflavin -> NAD+ + Reduced riboflavin  (cytosol)
   Genes: WP_044415021.1

67. Riboflavin kinase, EC 2.7.1.26
   ATP + Riboflavin -> ADP + FMN + H+  (cytosol)
   Genes: WP_044417883.1

68. FMN adenylyltransferase, EC 2.7.7.2
   ATP + FMN + H+ -> FAD + Diphosphate  (cytosol)
   Genes: WP_044417883.1

69. FMN reductase, EC 1.5.1.42
   FMN + H+ + NADH -> Reduced FMN + NAD+  (cytosol)
   Genes: WP_044415020.1

70. GDP diphosphokinase, EC 2.7.6.5
   ATP + GDP -> AMP + H+ + Guanosine 3',5'-bis(diphosphate)  (cytosol)
   Genes: WP_044415723.1

71. Guanosine-3',5'-bis(diphosphate) 3'-diphosphatase, EC 3.1.7.2
   H2O + Guanosine 3',5'-bis(diphosphate) -> GDP + Diphosphate  (cytosol)
   Genes: WP_044415723.1

72. Glutathione oxidoreductase, EC 1.8.1.7
   Oxidized glutathione + H+ + NADPH <-> 2 Reduced glutathione + NADP+  (cytosol)

73. GTP cyclohydrolase I, EC 3.5.4.16
   GTP + H2O -> 2-Amino-4-hydroxy-6-(erythro-1,2,3-trihydroxypropyl)dihydropteridine triphosphate + Formate + H+  (cytosol)
   Genes: WP_044417636.1 or WP_044419260.1

74. Dihydroneopterin triphosphate pyrophosphatase, EC 3.6.1.67
   2-Amino-4-hydroxy-6-(erythro-1,2,3-trihydroxypropyl)dihydropteridine triphosphate + H2O -> Dihydroneopterin monophosphate + H+ + Diphosphate  (cytosol)
   Genes: WP_044414815.1 or WP_044415929.1 or WP_044418133.1

75. Dihydroneopterin monophosphate dephosphorylase, EC 3.6.1.-
   Dihydroneopterin monophosphate + H2O -> Dihydroneopterin + Phosphate  (cytosol)
   Genes: WP_044414815.1 or WP_044415929.1 or WP_044418133.1

76. GTP cyclohydrolase II (25drapp), EC 3.5.4.25
   GTP + 3 H2O -> 2,5-Diamino-6-(ribosylamino)-4-(3H)-pyrimidinone 5'-phosphate + Formate + 2 H+ + Diphosphate  (cytosol)
   Genes: WP_044414874.1

77. Diaminohydroxyphosphoribosylaminopryrimidine deaminase (25drapp), EC 3.5.4.26
   2,5-Diamino-6-(ribosylamino)-4-(3H)-pyrimidinone 5'-phosphate + H+ + H2O -> 5-Amino-6-(5'-phosphoribosylamino)uracil + Ammonium  (cytosol)

78. 5-amino-6-(5-phosphoribosylamino)uracil reductase, EC 1.1.1.193
   5-Amino-6-(5'-phosphoribosylamino)uracil + H+ + NADPH -> 5-Amino-6-(5'-phosphoribitylamino)uracil + NADP+  (cytosol)

79. Pyrimidine phosphatase, EC 3.1.3.-
   5-Amino-6-(5'-phosphoribitylamino)uracil + H2O -> 4-(1-D-Ribitylamino)-5-aminouracil + Phosphate  (cytosol)

80. GTP diphosphokinase, EC 2.7.6.5
   ATP + GTP -> AMP + Guanosine 3'-diphosphate 5'-triphosphate + H+  (cytosol)
   Genes: WP_044415723.1

81. Guanosine 3'-diphosphate 5'-triphosphate 3'-diphosphatase, EC 3.1.7.2
   Guanosine 3'-diphosphate 5'-triphosphate + H2O -> GTP + Diphosphate  (cytosol)
   Genes: WP_044415723.1

82. Guanosine-5'-triphosphate,3'-diphosphate diphosphatase, EC 3.6.1.40
   Guanosine 3'-diphosphate 5'-triphosphate + H2O -> H+ + Phosphate + Guanosine 3',5'-bis(diphosphate)  (cytosol)
   Genes: WP_044414748.1

83. Hydroxymethylpyrimidine kinase (ATP), EC 2.7.1.49
   4-Amino-5-hydroxymethyl-2-methylpyrimidine + ATP -> 4-Amino-2-methyl-5-phosphomethylpyrimidine + ADP + H+  (cytosol)
   Genes: WP_044414998.1

84. Phosphomethylpyrimidine kinase, EC 2.7.4.7
   4-Amino-2-methyl-5-phosphomethylpyrimidine + ATP -> 2-Methyl-4-amino-5-hydroxymethylpyrimidine diphosphate + ADP  (cytosol)
   Genes: WP_044414998.1

85. 3-methyl-2-oxobutanoate hydroxymethyltransferase, EC 2.1.2.11
   3-Methyl-2-oxobutanoate + H2O + 5,10-Methylenetetrahydrofolate -> 2-Dehydropantoate + 5,6,7,8-Tetrahydrofolate  (cytosol)
   Genes: WP_044417554.1

86. 2-dehydropantoate 2-reductase, EC 1.1.1.169
   2-Dehydropantoate + H+ + NADPH -> NADP+ + (R)-Pantoate  (cytosol)
   Genes: WP_044418137.1

87. NAD diphosphatase, EC 3.6.1.9
   H2O + NAD+ -> AMP + 2 H+ + NMN  (cytosol)
   Genes: WP_044416751.1

88. Nicotinamide-nucleotide adenylyltransferase, EC 2.7.7.18
   ATP + H+ + NMN -> NAD+ + Diphosphate  (cytosol)
   Genes: WP_084593224.1

89. NAD kinase, EC 2.7.1.23
   ATP + NAD+ -> ADP + H+ + NADP+  (cytosol)
   Genes: WP_044417469.1

90. NAD synthase (nh3), EC 6.3.1.5
   ATP + Deamino-NAD+ + Ammonium -> AMP + H+ + NAD+ + Diphosphate  (cytosol)
   Genes: WP_044418094.1

91. Octanoate non-lipoylated apo domain ligase
   ATP + H+ + Octanoate (n-C8:0) -> AMP + Octanoate (protein bound) + Diphosphate  (cytosol)

92. Pyridoxal kinase, EC 2.7.1.35
   ATP + Pyridoxal -> ADP + H+ + Pyridoxal 5'-phosphate  (cytosol)

93. D-alanine transaminase
   D-Alanine + Pyridoxal 5'-phosphate -> Pyridoxamine 5'-phosphate + Pyruvate  (cytosol)

94. Hypothetical enyme, EC 3.1.3.74
   H2O + Pyridoxamine 5'-phosphate -> Phosphate + Pyridoxamine  (cytosol)

95. Pyridoxamine 5'-phosphate oxidase, EC 1.4.3.5
   H2O + O2 + Pyridoxamine 5'-phosphate -> Hydrogen peroxide + Ammonium + Pyridoxal 5'-phosphate  (cytosol)
   Genes: WP_044415006.1

96. Pyridoxine kinase, EC 2.7.1.35
   ATP + Pyridoxine -> ADP + H+ + Pyridoxine 5'-phosphate  (cytosol)

97. Pyridoxine 5'-phosphate oxidase, EC 1.4.3.5
   O2 + Pyridoxine 5'-phosphate -> Hydrogen peroxide + Pyridoxal 5'-phosphate  (cytosol)
   Genes: WP_044415006.1

98. Ribosylnicotinamide kinase, EC 2.7.1.22
   ATP + N Ribosylnicotinamide C11H15N2O5 -> ADP + H+ + NMN  (cytosol)

99. Tyrosine lyase, EC 4.1.99.19
   S-Adenosyl-L-methionine + NADPH + L-Tyrosine -> P-Cresol + 5'-Deoxyadenosine + Dehydroglycine + H+ + L-Methionine + NADP+  (cytosol)
   Genes: WP_044416534.1

Genes: WP_044418867.1, WP_044417183.1, WP_044417334.1, WP_044417719.1, WP_044416107.1, WP_044418305.1, WP_044419384.1, WP_044414813.1, WP_044414897.1, WP_044414874.1, WP_044415040.1, WP_044416710.1, WP_044416182.1, WP_044416103.1, WP_044416384.1, WP_044416385.1, WP_044414815.1, WP_044415929.1, WP_044418133.1, WP_044418951.1, WP_044418137.1, WP_044416542.1, WP_044416482.1, WP_044415021.1, WP_044417883.1, WP_044415020.1, WP_044415723.1, WP_044416206.1, WP_044414826.1, WP_044419026.1, WP_044417636.1, WP_044419260.1, WP_044414748.1, WP_044419004.1, WP_044417228.1, WP_044414998.1, WP_044415777.1, WP_044415779.1, WP_044414964.1, WP_044418103.1, WP_044418926.1, WP_044417554.1, WP_044416751.1, WP_044417469.1, WP_044418094.1, WP_084593224.1, WP_044416398.1, WP_044419179.1, WP_044416208.1, WP_044417328.1, WP_044418426.1, WP_044418124.1, WP_044417070.1, WP_044415006.1, WP_084593221.1, WP_044414877.1, WP_044419418.1, WP_044414811.1, WP_044419041.1, WP_044418424.1, WP_044416399.1, WP_044417903.1, WP_044419348.1, WP_044415783.1, WP_044415785.1, WP_044415787.1, WP_044415790.1, WP_052502569.1, WP_044416249.1, WP_044415016.1, WP_044415662.1, WP_044415000.1, WP_044416534.1, WP_044419419.1, WP_044414772.1, WP_044418088.1